Glycerol degradation via glycerol kinase pathway in Dendronalium phyllosphericum CENA369

Class: Polyol metabolism. Proteins placed by automatic annotation (unreviewed entries).

Sub-pathway: sn-glycerol 3-phosphate from glycerol
Step 1 of 1: glycerol kinase (EC 2.7.1.30). Genes: glpK (I8752_15210, A0A8J7I5Q3)
  glycerol + ATP = sn-glycerol 3-phosphate + ADP + H(+) [RHEA:21644]
